Target: Map2k1
Organism: Rattus norvegicus (translated from human by orthology)
Identifier: Q01986
Protein name: Dual specificity mitogen-activated protein kinase kinase 1

Regulation collected from pathway and interaction resources:
1. Phosphorylation at Ser218 by Raf1 [BEL-Large-Corpus, HPRD, KEA, NCI-PID, PhosphoSite, REACH, RLIMS-P, SIGNOR, dbPTM, phosphoELM; PMID 10409742, 7731720, 8157000, 8394352, 8621729, 15466476, 7624324, 7873542, 7936666, 8131746, 94178255, 10327068, 10359597, 10567369, 10969079, 10976102, 11042690, 11136732, 11948414, 12695496, 12750173, 12876277, 12907640, 12920017, 1330321, 15342917, 15466214, 16129686, 16407412, 18799465, 19219045, 19541618, 23728975, 7898932, 7992057, 8090753, 8223433, 8248196, 8503013, 8607979, 8933152, 9032297]; Map3k8 [HPRD, KEA, NCI-PID, PhosphoSite, Reactome, SIGNOR, phosphoELM; PMID 15466476, 7624324, 7731720, 7873542, 7936666, 8131746, 8157000, 8394352, 8621729, 94178255, 8631303]; Map3k1 [NCI-PID, SIGNOR; PMID 12048245, 8131746]; Zhx2 [dbPTM; PMID 8131746]; Map3k8 [SIGNOR; PMID 15466476]; Araf [HPRD, PhosphoSite, SIGNOR, phosphoELM; PMID 8621729]; Raf1 [SIGNOR; PMID 10359597]; Map3k1 [SIGNOR; PMID 8131746]; A6JFL8 [PhosphoSite, REACH; PMID 10561505]; Braf [HPRD, PhosphoSite, SIGNOR, phosphoELM; PMID 8131746]; Map3k21 [SIGNOR; PMID 23319808]; Map2k1 [PhosphoSite]; Plk1 [PhosphoSite]
2. Phosphorylation at Ser222 by Raf1 [HPRD, KEA, NCI-PID, PhosphoSite, REACH, RLIMS-P, SIGNOR, dbPTM, phosphoELM; PMID 15175348, 15466476, 17192257, 7624324, 7731720, 8039496, 8131746, 8157000, 8394352, 8621729, 94178255, 10327068, 10359597, 10567369, 10969079, 10976102, 11136732, 11948414, 12750173, 12876277, 12920017, 1330321, 15342917, 15466214, 16129686, 16407412, 18799465, 19219045, 19541618, 23728975, 27169363, 32471307, 7898932, 7992057, 8223433, 8248196, 8503013, 8607979, 8933152, 9032297]; Map3k8 [HPRD, KEA, NCI-PID, PhosphoSite, Reactome, SIGNOR, phosphoELM; PMID 15175348, 15466476, 17192257, 7624324, 7731720, 8039496, 8131746, 8157000, 8394352, 8621729, 94178255, 8631303]; Pdpk1 [KEA, PhosphoSite, REACH, RLIMS-P, SIGNOR, phosphoELM; PMID 15175348, 15466476, 7624324, 7731720, 8039496, 8131746, 8157000, 8394352, 8621729, 94178255]; Pdk1 [HPRD, KEA, PhosphoSite, phosphoELM; PMID 15175348, 15466476, 17192257, 7624324, 8039496, 8131746]; Zhx2 [dbPTM; PMID 17192257, 8131746]; A6JFL8 [PhosphoSite, REACH, SIGNOR; PMID 10561505, 7731726]; Map3k1 [NCI-PID, SIGNOR; PMID 12048245, 8131746]; Map3k8 [SIGNOR; PMID 8131746]; Pdpk1 [SIGNOR; PMID 15175348]; Mos [SIGNOR; PMID 7731726]; Araf [HPRD, PhosphoSite, SIGNOR, phosphoELM; PMID 8621729]; Raf1 [SIGNOR; PMID 10359597]; Map3k1 [SIGNOR; PMID 8131746]; Braf [HPRD, PhosphoSite, SIGNOR, phosphoELM; PMID 8413257]; Map3k21 [SIGNOR; PMID 23319808]; Map2k1 [PhosphoSite]; Plk1 [PhosphoSite]
3. Phosphorylation at Ser244 by Map3k8 [SIGNOR; PMID 8131746]
4. Phosphorylation at Ser248 by Map3k8 [SIGNOR; PMID 8131746]
5. Phosphorylation at Thr286 by Cdk1 [HPRD, KEA, PhosphoSite, RLIMS-P, Reactome, SIGNOR, phosphoELM; PMID 11684694, 12609978, 25971971, 8114697]; Cdk5 [HPRD, KEA, PhosphoSite, SIGNOR, phosphoELM; PMID 11684694, 18691976, 15665076, 8157000]; Cdk5r1 [HPRD, KEA, PhosphoSite, SIGNOR, phosphoELM; PMID 11684694, 18691976, 15665076, 8157000]; Raf1 [HPRD, KEA, NCI-PID, PhosphoSite, phosphoELM; PMID 11684694, 18691976, 8157000]; Mapk1 [PhosphoNetworks, PhosphoSite]; Mapk3 [PhosphoSite]; Cdk2 [HPRD, PhosphoSite, phosphoELM]; Cdk10 [HPRD, PhosphoSite, phosphoELM]; A0A8I6A6S0 [HPRD, PhosphoSite, phosphoELM]; A6K295 [HPRD, PhosphoSite, phosphoELM]; Cdk7 [HPRD, PhosphoSite, phosphoELM]; A0A8I5ZYM4 [HPRD, PhosphoSite, phosphoELM]; Cdk9 [HPRD, PhosphoSite, phosphoELM]; A6KIJ0 [HPRD, PhosphoSite, phosphoELM]; Cdk11b [HPRD, PhosphoSite, phosphoELM]; Cdk12 [HPRD, PhosphoSite, phosphoELM]; Cdk16 [HPRD, PhosphoSite, phosphoELM]; A6IFX6 [HPRD, PhosphoSite, phosphoELM]; Cdk18 [HPRD, PhosphoSite, phosphoELM]; Cdk20 [HPRD, PhosphoSite, phosphoELM]
6. Phosphorylation at Thr292 by Mapk1 [HPRD, KEA, NCI-PID, PhosphoNetworks, PhosphoSite, RLIMS-P, Reactome, SIGNOR, phosphoELM; PMID 12594221, 8157000, 10567369, 9351825, 14993270, 17928366, 19219045, 8013650]; Raf1 [HPRD, KEA, NCI-PID, PhosphoNetworks, PhosphoSite, phosphoELM; PMID 10567369, 12594221, 8157000, 9351825]; Mapk3 [HPRD, NCI-PID, PhosphoSite, RLIMS-P, Reactome, phosphoELM; PMID 19219045, 25971971, 8013650]; Cdk1 [HPRD, PhosphoSite, RLIMS-P, Reactome, SIGNOR, phosphoELM; PMID 8114697]; Mapk1 [SIGNOR; PMID 14993270]; Map3k1 [KEA; PMID 8019005]; Cdk5 [PhosphoSite]
7. Phosphorylation at Ser298 by A0A8I6A2T9 [HPRD, KEA, NCI-PID, PhosphoSite, REACH, RLIMS-P, SIGNOR, Sparser, phosphoELM; PMID 9351825, 12876277, 16129686, 7873542, 11316611, 11435472, 18593598, 18668521, 18940914, 19595712, 21248166, 21371233, 22105362, 22981863, 23162738, 23701950, 24529727, 25794709, 27542844, 28225038, 29551131, 14993270]; Pak1 [PhosphoSite, SIGNOR; PMID 12876277]; Pak2 [PhosphoSite]; Pak3 [PhosphoSite]
8. Phosphorylation at Thr386 by Mapk1 [HPRD, KEA, PhosphoNetworks, PhosphoSite, REACH, RLIMS-P, SIGNOR, Sparser, phosphoELM; PMID 10567369, 8157000, 17254543]; Raf1 [HPRD, KEA, NCI-PID, PhosphoSite, phosphoELM; PMID 18691976, 8157000, 10567369]; Mapk1 [SIGNOR; PMID 10567369]; Mapk3 [PhosphoSite]